Wolbachia endosymbiont of Drosophila ananassae W2.1
===================================================

Carbohydrate-active enzymes of this genome, by CAZy family (locus or protein name [GenBank protein]).
Taxonomy ID: 307502
Lineage: cellular organisms; Bacteria; Pseudomonadati; Pseudomonadota; Alphaproteobacteria; Rickettsiales; Anaplasmataceae; Wolbachieae; Wolbachia; unclassified Wolbachia
Glycoside Hydrolases (GH) in 2 proteins; GlycosylTransferases (GT) in 5 proteins; Carbohydrate Esterases (CE) in 1 proteins

GH25
  EA652_1261 [QEF50927.1]
GHnc
  EA652_0417 [QEF50119.1]
GT2
  EA652_0313 [QEF50019.1]
GT4
  EA652_1034 [QEF50712.1]
GT28
  EA652_0482 (MurG) [QEF50181.1]
GT119
  EA652_1278 (MrdB) [QEF50944.1]
  EA652_0397 [QEF50100.1]
CE4
  EA652_0688 [QEF50383.1]